Organism: Fragaria vesca
Source: MapMan bin assignment (PLAZA 5.0)

Genes assigned to this bin (1):
- FvH4_3g19250

MapMan bin: RNA processing > organelle machinery > ribonuclease activities > exoribonuclease (ERIL)
Identifier: 16.11.1.6
Parent bin: RNA processing > organelle machinery > ribonuclease activities
